# Achromobacter sp. AONIH1

Carbohydrate-active enzymes of this genome, by CAZy family (locus or protein name [GenBank protein]).
Taxonomy ID: 1758194
Lineage: cellular organisms; Bacteria; Pseudomonadati; Pseudomonadota; Betaproteobacteria; Burkholderiales; Alcaligenaceae; Achromobacter; unclassified Achromobacter
Glycoside Hydrolases (GH) in 22 proteins; GlycosylTransferases (GT) in 46 proteins; Polysaccharide Lyases (PL) in 1 proteins; Carbohydrate Esterases (CE) in 4 proteins; Auxiliary Activitys (AA) in 1 proteins; Carbohydrate-Binding Modules (CBM) in 5 proteins

GH3
  C2U31_16220 [AUT47394.1]
GH23
  C2U31_29730 [AUT49793.1]
  C2U31_14050 [AUT47015.1]
  C2U31_10640 [AUT46406.1]
  C2U31_03450 [AUT45103.1]
  C2U31_28440 [AUT49562.1]
  C2U31_07740 [AUT45883.1]
GH23+CBM50+CBM50
  C2U31_08305 [AUT45988.1]
GH31
  C2U31_08905 [AUT46092.1]
GH73
  C2U31_18075 (FlgJ) [AUT47731.1]
GH102
  C2U31_06765 [AUT45711.1]
GH103
  C2U31_13715 [AUT46955.1]
  C2U31_14235 (MltB) [AUT47047.1]
  C2U31_16700 [AUT47481.1]
GHnc
  C2U31_10220 [AUT46329.1]
  C2U31_01065 [AUT44682.1]
  C2U31_10965 [AUT46461.1]
  C2U31_28085 [AUT49503.1]
  C2U31_23100 [AUT48628.1]
  C2U31_03060 [AUT45031.1]
  C2U31_18490 [AUT47807.1]
GT2
  C2U31_03975 [AUT45202.1]
  C2U31_03760 [AUT45162.1]
  C2U31_26100 [AUT49160.1]
  C2U31_08375 [AUT46001.1]
  C2U31_06360 [AUT45636.1]
  C2U31_17105 (PgaC) [AUT47553.1]
  C2U31_03945 [AUT45197.1]
  C2U31_26115 [AUT50316.1]
  C2U31_03780 [AUT45166.1]
  C2U31_09560 [AUT46206.1]
  C2U31_03695 [AUT45149.1]
  C2U31_03715 [AUT45153.1]
  C2U31_15765 [AUT47319.1]
GT4
  C2U31_15780 [AUT47322.1]
  C2U31_00250 [AUT49907.1]
  C2U31_06115 [AUT45590.1]
  C2U31_00255 [AUT44534.1]
  C2U31_26125 [AUT49164.1]
  C2U31_00095 [AUT44509.1]
  C2U31_15770 [AUT47320.1]
  C2U31_00735 [AUT44621.1]
  C2U31_04120 [AUT45230.1]
  C2U31_03720 [AUT45154.1]
  C2U31_03345 [AUT49954.1]
  C2U31_26110 [AUT49162.1]
  C2U31_00265 [AUT44536.1]
  C2U31_03495 [AUT49956.1]
  C2U31_15755 [AUT47317.1]
  C2U31_00245 [AUT44533.1]
GT9
  C2U31_03925 (WaaC) [AUT45193.1]
  C2U31_15800 [AUT47326.1]
GT19
  C2U31_18355 [AUT47783.1]
GT25
  C2U31_20080 [AUT48094.1]
GT28
  C2U31_08765 (MurG) [AUT46066.1]
GT30
  C2U31_03920 [AUT45192.1]
GT41
  C2U31_22945 [AUT48603.1]
GT51
  C2U31_24345 (PbpC) [AUT48847.1]
  C2U31_17085 [AUT47549.1]
  C2U31_07835 [AUT45901.1]
  C2U31_04180 [AUT45241.1]
GT73
  C2U31_04125 [AUT49962.1]
  C2U31_25740 [AUT49099.1]
GT104
  C2U31_25835 [AUT49116.1]
GT119
  C2U31_08760 (FtsW) [AUT46065.1]
  C2U31_03140 [AUT45046.1]
GT121
  C2U31_11315 [AUT50064.1]
PL1
  C2U31_00765 [AUT49915.1]
CE4
  C2U31_17635 [AUT47652.1]
  C2U31_05610 [AUT45499.1]
CE4+GH153
  C2U31_17110 (PgaB) [AUT47554.1]
CE11
  C2U31_08795 [AUT46072.1]
AA10+CBM73
  C2U31_10705 [AUT46418.1]
CBM50
  C2U31_01310 [AUT44722.1]
  C2U31_21240 [AUT48296.1]
  C2U31_29130 [AUT49684.1]